Organism: Opisthorchis felineus. Proteins placed by automatic annotation (unreviewed entries).

Member: purine-nucleoside phosphorylase (EC 2.4.2.1). Genes: CRM22_000548 (A0A4S2MEV9)
  guanosine + phosphate = alpha-D-ribose 1-phosphate + guanine [RHEA:13233]
  inosine + phosphate = alpha-D-ribose 1-phosphate + hypoxanthine [RHEA:27646]
  2'-deoxyguanosine + phosphate = 2-deoxy-alpha-D-ribose 1-phosphate + guanine [RHEA:27738]
  2'-deoxyinosine + phosphate = 2-deoxy-alpha-D-ribose 1-phosphate + hypoxanthine [RHEA:27750]
Member: purine-nucleoside phosphorylase (EC 2.4.2.1). Genes: CRM22_000549 (A0A4S2MKQ6)
  guanosine + phosphate = alpha-D-ribose 1-phosphate + guanine [RHEA:13233]
  inosine + phosphate = alpha-D-ribose 1-phosphate + hypoxanthine [RHEA:27646]
  2'-deoxyinosine + phosphate = 2-deoxy-alpha-D-ribose 1-phosphate + hypoxanthine [RHEA:27750]
  2'-deoxyguanosine + phosphate = 2-deoxy-alpha-D-ribose 1-phosphate + guanine [RHEA:27738]
Member: purine-nucleoside phosphorylase (EC 2.4.2.1). Genes: CRM22_007296 (A0A4S2LGL2)
  a purine D-ribonucleoside + phosphate = a purine nucleobase + alpha-D-ribose 1-phosphate [RHEA:19805]
Member: purine-nucleoside phosphorylase (EC 2.4.2.1). Genes: CRM22_000548 (A0A4S2MEJ5), CRM22_000549 (A0A4S2MLE5)
  inosine + phosphate = alpha-D-ribose 1-phosphate + hypoxanthine [RHEA:27646]
  guanosine + phosphate = alpha-D-ribose 1-phosphate + guanine [RHEA:13233]
  2'-deoxyguanosine + phosphate = 2-deoxy-alpha-D-ribose 1-phosphate + guanine [RHEA:27738]
  2'-deoxyinosine + phosphate = 2-deoxy-alpha-D-ribose 1-phosphate + hypoxanthine [RHEA:27750]

Pathway: purine nucleoside salvage (purine metabolism) in Opisthorchis felineus.
